Photobacterium_phosphoreum_S17_bc13__testmultiplegenomes.RAST.fbamodel (TheMEMOLab/SalmonMicrobialGenomeAtlas_SMGA): D-Glutamine and D-glutamate metabolism
Organism: Photobacterium phosphoreum
3 reactions and 4 genes.
The model file names no subsystems; reactions are grouped by the subsystem or pathway that their identifiers have in BiGG, VMH, KEGG or MetaCyc, so a group may be only a fragment of its pathway.

1. UDP-N-acetylmuramate:L-alanine ligase (ADP-forming), EC 6.3.2.8
   ATP + L-Alanine + UDP-MurNAc => ADP + Phosphate + H+ + UDP-N-acetylmuramoyl-L-alanine  (cytosol_0)
   Genes: Photobacterium_phosphoreum_S17_bc13__testmultiplegenomes.RAST.CDS.1659 or Photobacterium_phosphoreum_S17_bc13__testmultiplegenomes.RAST.CDS.1658

2. UDP-N-acetylmuramoyl-L-alanine:D-glutamate ligase(ADP-forming), EC 6.3.2.9
   ATP + D-Glutamate + UDP-N-acetylmuramoyl-L-alanine => ADP + Phosphate + H+ + UDP-N-acetylmuramoyl-L-alanyl-D-glutamate  (cytosol_0)
   Genes: Photobacterium_phosphoreum_S17_bc13__testmultiplegenomes.RAST.CDS.1662

3. glutamate racemase, EC 5.1.1.3
   L-Glutamate <=> D-Glutamate  (cytosol_0)
   Genes: Photobacterium_phosphoreum_S17_bc13__testmultiplegenomes.RAST.CDS.2168

Genes: Photobacterium_phosphoreum_S17_bc13__testmultiplegenomes.RAST.CDS.1659, Photobacterium_phosphoreum_S17_bc13__testmultiplegenomes.RAST.CDS.1658, Photobacterium_phosphoreum_S17_bc13__testmultiplegenomes.RAST.CDS.1662, Photobacterium_phosphoreum_S17_bc13__testmultiplegenomes.RAST.CDS.2168